Organism: Homo sapiens
Evidence: text mining, prediction, high-throughput screens or automatic expansion of pathway diagrams; not curated as such by hand

Text-mined or predicted regulation:
- NFKB1 complex induces transcription of [this gene product] [ExTRI; PMID 10552902, 11463837, 16709572, 19351910]
- NFKB1+NFKB2 complex induces transcription of [this gene product] [ExTRI; PMID 10552902, 11463837, 16709572, 19351910]
- NFKB1+REL complex induces transcription of [this gene product] [ExTRI; PMID 10552902, 11463837, 16709572, 19351910]
- NFKB1+RELA complex induces transcription of [this gene product] [ExTRI; PMID 10552902, 11463837, 16709572, 19351910]
- NFKB1+RELB complex induces transcription of [this gene product] [ExTRI; PMID 10552902, 11463837, 16709572, 19351910]
- NFKB2 complex induces transcription of [this gene product] [ExTRI; PMID 10552902, 11463837, 16709572, 19351910]
- NFKB2+REL complex induces transcription of [this gene product] [ExTRI; PMID 10552902, 11463837, 16709572, 19351910]
- NFKB2+RELA complex induces transcription of [this gene product] [ExTRI; PMID 10552902, 11463837, 16709572, 19351910]
- NFKB2+RELB complex induces transcription of [this gene product] [ExTRI; PMID 10552902, 11463837, 16709572, 19351910]
- REL complex induces transcription of [this gene product] [ExTRI; PMID 10552902, 11463837, 16709572, 19351910]
- RELA complex induces transcription of [this gene product] [ExTRI; PMID 10552902, 11463837, 16709572, 19351910]
- RELA+RELB complex induces transcription of [this gene product] [ExTRI; PMID 10552902, 11463837, 16709572, 19351910]
- RELB complex induces transcription of [this gene product] [ExTRI; PMID 10552902, 11463837, 16709572, 19351910]
- REL+RELA complex induces transcription of [this gene product] [ExTRI; PMID 10552902, 11463837, 16709572, 19351910]
- REL+RELB complex induces transcription of [this gene product] [ExTRI; PMID 10552902, 11463837, 16709572, 19351910]
- NFATC1 (Nuclear factor of activated T-cells, cytoplasmic 1) induces transcription of [this gene product] [ExTRI; PMID 19351910, 19460777]
- RELA (Transcription factor p65) induces transcription of [this gene product] [ExTRI; PMID 11463837, 19351910]
- DEAF1 (Deformed epidermal autoregulatory factor 1 homolog) induces transcription of [this gene product] [ExTRI; PMID 22923498]
- FOXA2 (Hepatocyte nuclear factor 3-beta) induces transcription of [this gene product] [ENCODE-proximal, ExTRI, GEREDB, TFactS, DoRothEA confidence D; PMID 12911579]
- HIF1A (Hypoxia-inducible factor 1-alpha) induces transcription of [this gene product] [ExTRI; PMID 12379645]
- NR4A3 (Nuclear receptor subfamily 4 group A member 3) induces transcription of [this gene product] [ExTRI; PMID 17596136]
- SP1 (Transcription factor Sp1) induces transcription of [this gene product] [ENCODE-proximal, ExTRI, GEREDB, TFactS, DoRothEA confidence D; PMID 12911579]
- YBX1 (Y-box-binding protein 1) induces transcription of [this gene product] [ExTRI; PMID 10953033]
- Transcription factors without a cited paper, each regulates transcription of [this gene product]: CEBPA, E2F4, ESR1, FOXA1 [PAZAR, DoRothEA confidence D]; EP300, RXRA [ENCODE-proximal]

Target: F2
Identifier: P00734
Protein name: Prothrombin